L-lysine biosynthesis via AAA pathway in Fusarium phyllophilum

Class: Amino-acid biosynthesis. Proteins placed by automatic annotation (unreviewed entries).

Sub-pathway: L-alpha-aminoadipate from 2-oxoglutarate
Step 1 of 5: homocitrate synthase (EC 2.3.3.14). Genes: FPHYL_7949 (A0A8H5N997)
  acetyl-CoA + 2-oxoglutarate + H2O = (2R)-homocitrate + CoA + H(+) [RHEA:12929]
Step 3 of 5: homoaconitate hydratase (EC 4.2.1.36). Genes: FPHYL_6276 (A0A8H5JUS4)
  (2R,3S)-homoisocitrate = cis-homoaconitate + H2O [RHEA:15485]

Sub-pathway: L-lysine from L-alpha-aminoadipate (fungal route)
Step 1 of 3: L-aminoadipate-semialdehyde dehydrogenase (EC 1.2.1.31); L-2-aminoadipate reductase (EC 1.2.1.95). Genes: FPHYL_8312 (A0A8H5JGZ7)
  (S)-2-amino-6-oxohexanoate + NAD(+) + H2O = L-2-aminoadipate + NADH + 2 H(+) [RHEA:12308]
  (S)-2-amino-6-oxohexanoate + NADP(+) + H2O = L-2-aminoadipate + NADPH + 2 H(+) [RHEA:12304]
  (S)-2-amino-6-oxohexanoate + AMP + diphosphate + NADP(+) = L-2-aminoadipate + NADPH + ATP + H(+) [RHEA:46936]
Step 3 of 3: saccharopine dehydrogenase (NAD(+), L-lysine-forming) (EC 1.5.1.7). Genes: FPHYL_6299 (A0A8H5NE29)
  L-saccharopine + NAD(+) + H2O = L-lysine + 2-oxoglutarate + NADH + H(+) [RHEA:12440]
